Organism: Leptospira neocaledonica. Proteins placed by automatic annotation (unreviewed entries).

Sub-pathway: S-methyl-5-thio-alpha-D-ribose 1-phosphate from S-methyl-5'-thioadenosine (phosphorylase route)
Step 1 of 1: S-methyl-5'-thioadenosine phosphorylase (EC 2.4.2.28). Genes: mtnP (CH365_06010, A0A2N0A0Z9)
  S-methyl-5'-thioadenosine + phosphate = 5-(methylsulfanyl)-alpha-D-ribose 1-phosphate + adenine [RHEA:11852]

Sub-pathway: L-methionine from S-methyl-5-thio-alpha-D-ribose 1-phosphate
Step 1 of 6: S-methyl-5-thioribose-1-phosphate isomerase (EC 5.3.1.23). Genes: mtnA (CH365_18265, A0A2M9ZTQ5)
  5-(methylsulfanyl)-alpha-D-ribose 1-phosphate = 5-(methylsulfanyl)-D-ribulose 1-phosphate [RHEA:19989]
Step 2 of 6: methylthioribulose 1-phosphate dehydratase (EC 4.2.1.109). Genes: mtnB (CH365_14455, A0A2M9ZWZ8)
  5-(methylsulfanyl)-D-ribulose 1-phosphate = 5-methylsulfanyl-2,3-dioxopentyl phosphate + H2O [RHEA:15549]
Step 3 of 6: acireductone synthase (EC 3.1.3.77). Genes: mtnC (CH365_09650, A0A2M9ZY83)
  5-methylsulfanyl-2,3-dioxopentyl phosphate + H2O = 1,2-dihydroxy-5-(methylsulfanyl)pent-1-en-3-one + phosphate [RHEA:21700]
Step 5 of 6: acireductone dioxygenase (Ni(2+)-requiring) (EC 1.13.11.53); acireductone dioxygenase (Fe(2+)-requiring) (EC 1.13.11.54). Genes: mtnD (CH365_14450, A0A2M9ZX32)
  1,2-dihydroxy-5-(methylsulfanyl)pent-1-en-3-one + O2 = 3-(methylsulfanyl)propanoate + CO + formate + 2 H(+) [RHEA:14161]
  1,2-dihydroxy-5-(methylsulfanyl)pent-1-en-3-one + O2 = 4-methylsulfanyl-2-oxobutanoate + formate + 2 H(+) [RHEA:24504]

Pathway: L-methionine biosynthesis via salvage pathway (amino-acid biosynthesis) in Leptospira neocaledonica.
